Mycolic acid biosynthesis - Agrobacterium vitis VAT03-9
KEGG pathway avv00074
Organism: Agrobacterium vitis VAT03-9 (Prokaryotes > Bacteria > Alphaproteobacteria > Agrobacterium)
Projected from a reference pathway through KEGG orthologs, so not all of it need apply to this organism.
Class: Metabolism > Lipid metabolism

[Reactions]
- Acetyl-CoA => Malonyl-CoA. ATP + Acetyl-CoA + HCO3- <=> ADP + Orthophosphate + Malonyl-CoA (R00742, EC 6.4.1.2). Catalysed by acetyl-CoA/propionyl-CoA/long-chain acyl-CoA carboxylase, biotin carboxylase, biotin carboxyl carrier protein: RvVAT039_41580.
- Malonyl-CoA + Acyl-carrier protein => Malonyl-[acyl-carrier protein]. Malonyl-CoA + Acyl-carrier protein <=> CoA + Malonyl-[acyl-carrier protein] (R01626, EC 2.3.1.39). Catalysed by [acyl-carrier-protein] S-malonyltransferase: RvVAT039_27550.
- Very-long-chain acyl-CoA => Very-long-chain alpha-carboxyacyl-CoA. ATP + Very-long-chain acyl-CoA + HCO3- <=> ADP + Orthophosphate + Very-long-chain alpha-carboxyacyl-CoA (R13256, EC 6.4.1.-). Catalysed by acetyl-CoA/propionyl-CoA/long-chain acyl-CoA carboxylase, biotin carboxylase, biotin carboxyl carrier protein: RvVAT039_41580.
- Apo-[acyl-carrier protein] => Acyl-carrier protein. CoA + Apo-[acyl-carrier protein] <=> Adenosine 3',5'-bisphosphate + Acyl-carrier protein (R01625, EC 2.7.8.7). Catalysed by enterobactin synthetase component D / holo-[acyl-carrier protein] synthase: RvVAT039_41310.
